Nitrate reduction (assimilation) in Pedobacter roseus

Class: Nitrogen metabolism. Proteins placed by automatic annotation (unreviewed entries).

Other members. Genes: nirB (H9L23_06220, A0A7G9QNS6)
